A KEGG organism pathway
Organism: Pedobacter aquae (Prokaryotes > Bacteria > Bacteroidota > Pedobacter)
Projected from a reference pathway through KEGG orthologs, so not all of it need apply to this organism.

Reaction sequence 1 (genes listed for only part of it)
Step 1: L-Glutamate => N-Acetyl-L-glutamate. Reaction R00259. No gene is listed for this step.
Step 2: N-Acetyl-L-glutamate => N-Acetyl-L-glutamate 5-phosphate. ATP + N-Acetyl-L-glutamate <=> ADP + N-Acetyl-L-glutamate 5-phosphate (R02649, EC 2.7.2.8). Catalysed by acetylglutamate kinase: argB (FYC62_11865).
Step 3: N-Acetyl-L-glutamate 5-phosphate => N-Acetyl-L-glutamate 5-semialdehyde. N-Acetyl-L-glutamate 5-semialdehyde + Orthophosphate + NADP+ <=> N-Acetyl-L-glutamate 5-phosphate + NADPH + H+ (R03443, EC 1.2.1.38). Catalysed by N-acetyl-gamma-glutamyl-phosphate reductase: FYC62_11895.
Step 4: N-Acetyl-L-glutamate 5-semialdehyde => N-Acetylornithine. N-Acetylornithine + 2-Oxoglutarate <=> N-Acetyl-L-glutamate 5-semialdehyde + L-Glutamate (R02283, EC 2.6.1.11). Catalysed by acetylornithine/N-succinyldiaminopimelate aminotransferase: FYC62_11885.
Step 5: N-Acetylornithine + Carbamoyl phosphate => N-Acetyl-L-citrulline. Reaction R07245. No gene is listed for this step.
Step 6: N-Acetyl-L-citrulline => L-Citrulline. N-Acetyl-L-citrulline + H2O <=> Acetate + L-Citrulline (R09107, EC 3.5.1.16). Catalysed by acetylornithine deacetylase: FYC62_11855.
Step 7: L-Citrulline + L-Aspartate => N-(L-Arginino)succinate. ATP + L-Citrulline + L-Aspartate <=> AMP + Diphosphate + N-(L-Arginino)succinate (R01954, EC 6.3.4.5). Catalysed by argininosuccinate synthase: argG (FYC62_11900).
Step 8: N-(L-Arginino)succinate => L-Arginine + Fumarate. N-(L-Arginino)succinate <=> Fumarate + L-Arginine (R01086, EC 4.3.2.1). Catalysed by argininosuccinate lyase: argH (FYC62_11845).

Reaction sequence 2 (genes listed for only part of it)
Step 1: Ammonia => L-Glutamine. ATP + L-Glutamate + Ammonia <=> ADP + Orthophosphate + L-Glutamine (R00253, EC 6.3.1.2). Catalysed by glutamine synthetase: FYC62_08235.
Step 2: L-Glutamine => Carbamoyl phosphate. 2 ATP + L-Glutamine + HCO3- + H2O <=> 2 ADP + Orthophosphate + L-Glutamate + Carbamoyl phosphate (R00575, EC 6.3.5.5). Catalysed by carbamoyl-phosphate synthase large subunit: carB (FYC62_12875); carbamoyl-phosphate synthase small subunit: carA (FYC62_09825).
Step 3: Carbamoyl phosphate => L-Citrulline. Reaction R01398. No gene is listed for this step.
Step 4: L-Citrulline => N-(L-Arginino)succinate. Reaction R01954 (argG), as in step 7 of reaction sequence 1.
Step 5: N-(L-Arginino)succinate => L-Arginine. Reaction R01086 (argH), as in step 8 of reaction sequence 1.
Step 6: L-Arginine => CO2 + Ammonia. Reaction R13308. No gene is listed for this step.

Further reactions
  N-Acetylornithine => L-Ornithine. N-Acetylornithine + H2O <=> Acetate + L-Ornithine (R00669, EC 3.5.1.16). Catalysed by acetylornithine deacetylase: FYC62_11855.
  L-Glutamate <=> Ammonia. L-Glutamate + NAD+ + H2O <=> 2-Oxoglutarate + Ammonia + NADH + H+ (R00243, EC 1.4.1.3). Catalysed by glutamate dehydrogenase (NAD(P)+): FYC62_09150.
  L-Glutamate <=> Ammonia. L-Glutamate + NADP+ + H2O <=> 2-Oxoglutarate + Ammonia + NADPH + H+ (R00248, EC 1.4.1.3). Catalysed by glutamate dehydrogenase (NAD(P)+): FYC62_09150.
  L-Glutamine => Ammonia. L-Glutamine + H2O <=> L-Glutamate + Ammonia (R00256, EC 3.5.1.2, 6.3.5.5). Catalysed by carbamoyl-phosphate synthase large subunit: carB; carbamoyl-phosphate synthase small subunit: carA; phosphoribosylformylglycinamidine synthase subunit PurQ / glutaminase: purQ (FYC62_11755).
  2-Oxoglutarate => L-Glutamate. L-Aspartate + 2-Oxoglutarate <=> Oxaloacetate + L-Glutamate (R00355, EC 2.6.1.1). Catalysed by aspartate aminotransferase: FYC62_07245, FYC62_07100, FYC62_11840.

This pathway is Arginine biosynthesis - Pedobacter aquae.
KEGG pathway pej00220
Class: Metabolism > Amino acid metabolism
